MapMan bin: Solute transport > carrier-mediated transport > DMT superfamily > NST-TPT group > nucleotide sugar transporter (UTR7)
Species: Gossypium hirsutum
Database: MapMan bin assignment (PLAZA 5.0)
Identifier: 24.2.1.1.8
Parent bin: Solute transport > carrier-mediated transport > DMT superfamily > NST-TPT group

Genes assigned to this bin (6):
Gohir.D07G032700, Gohir.D07G038400, Gohir.A07G034748, Gohir.D05G015900, Gohir.A07G028600, Gohir.A05G014700
